Pathway: Viral life cycle - HIV-1 - Kushneria marisflavi
KEGG pathway kma03250
Organism: Kushneria marisflavi (Prokaryotes > Bacteria > other Gammaproteobacteria > Kushneria)
Projected from a reference pathway through KEGG orthologs, so not all of it need apply to this organism.
Class: Genetic Information Processing > Information processing in viruses

Genes:
- B9H00_09205: peptidylprolyl isomerase A [K03767; EC 5.2.1.8]
